Photosynthesis > photophosphorylation > photosystem II > LHC-II complex > component LHCb5
Brassica rapa, MapMan bin assignment (PLAZA 5.0)

Identifier: 1.1.1.1.3
Parent bin: Photosynthesis > photophosphorylation > photosystem II > LHC-II complex

Genes assigned to this bin (2):
- BraA03t12093Z
- BraA09t38434Z
